DNAJB1-PRKACA fusion in fibrolamellar liver cancer
Organism: Canis familiaris. WikiPathways WP5514.
This pathway was inferred from Homo sapiens pathway WP5514.gpml (WP5514_r140913) with a 100.0% conversion rate.
Classified as: hepatocyte; neoplastic cell; fibrolamellar carcinoma

"Fibrolamellar carcinoma (FLC) is a liver cancer of adolescents and young adults characterized by fusions of the genes encoding the protein kinase A catalytic subunit, PRKACA, and heat shock protein, DNAJB1. The chimeric DNAJB1-PRKACA protein has increased kinase activity and is essential for FLC xenograft growth.... a core function of DNAJB1-PRKACA is the phosphorylation and inactivation of salt-inducible kinases (SIKs). This leads to deregulation of the CRTC2 transcriptional coactivator and p300 acetyltransferase, resulting in transcriptional reprogramming and increased global histone acetylation, driving malignant growth. Our studies establish a central oncogenic mechanism of DNAJB1-PRKACA and suggest the potential of targeting CRTC2/p300 in FLC. Notably, these findings link this rare cancer’s signature fusion oncoprotein to more common cancer gene alterations involving STK11 and GNAS, which also function via SIK suppression."  Diagram inspired by figure 1H in Gritti, Wan et al. (2025), https://pmc.ncbi.nlm.nih.gov/articles/PMC11803398.

Interactions (the order is not curated; it follows the arrows of the diagram):
1. GNAS leads to cAMP
2. cAMP leads to PKA (dashed line)
3. cAMP leads to DNAJB1:PRKACA complex (dashed line)
4. PKA inhibits (SIK1 {P}, SIK2 {P}, SIK3 {P})
5. (SIK1 {P}, SIK2 {P}, SIK3 {P}) inhibits Others
6. (SIK1 {P}, SIK2 {P}, SIK3 {P}) inhibits (HDAC4 {P}, HDAC5 {P}, HDAC7 {P})
7. (SIK1 {P}, SIK2 {P}, SIK3 {P}) inhibits CRTC2 {P}
8. Others leads to Fibrolamellar carcinoma
9. (HDAC4 {P}, HDAC5 {P}, HDAC7 {P}) leads to Fibrolamellar carcinoma
10. DNAJB1:PRKACA complex inhibits (SIK1 {P}, SIK2 {P}, SIK3 {P})
11. CRTC2 {P}:CREB1 complex leads to Fibrolamellar carcinoma

Genes and proteins (11): GNAS, DNAJB1, PRKACA, SIK1, SIK2, SIK3, HDAC4, HDAC5, HDAC7, CRTC2, CREB1

Metabolites: cAMP

Diagram labels: PKAfus; ~100% FLC patients have PKAfus mutation; 5-year survival < 10%; Constitutive PKA kinase activity of DNAJB1-PRKACA fusion impairs activity of SIK, a tumor suppressor; Salt-inducible kinases; Class IIa HDACs
References:
- Gritti I et al. (2025) DNAJB1-PRKACA Fusion Drives Fibrolamellar Liver Cancer through Impaired SIK Signaling and CRTC2/p300-Mediated Transcriptional Reprogramming. Cancer Discov. PMID 39326063